Isopentenyl diphosphate biosynthesis via DXP pathway in Pseudoscardovia radai

Class: Isoprenoid biosynthesis. Proteins placed by automatic annotation (unreviewed entries).

Sub-pathway: isopentenyl diphosphate from 1-deoxy-D-xylulose 5-phosphate
Step 1 of 6: 1-deoxy-D-xylulose-5-phosphate reductoisomerase (EC 1.1.1.267). Genes: dxr (PSRA_0913, A0A261EYB2)
  2-C-methyl-D-erythritol 4-phosphate + NADP(+) = 1-deoxy-D-xylulose 5-phosphate + NADPH + H(+) [RHEA:13717]
Step 2 of 6: 2-C-methyl-D-erythritol 4-phosphate cytidylyltransferase (EC 2.7.7.60). Genes: ispD (PSRA_0236, A0A261F054)
  2-C-methyl-D-erythritol 4-phosphate + CTP + H(+) = 4-CDP-2-C-methyl-D-erythritol + diphosphate [RHEA:13429]
Step 3 of 6: 4-(cytidine 5'-diphospho)-2-C-methyl-D-erythritol kinase (EC 2.7.1.148). Genes: ispE (PSRA_1427, A0A261EUM3)
  4-CDP-2-C-methyl-D-erythritol + ATP = 4-CDP-2-C-methyl-D-erythritol 2-phosphate + ADP + H(+) [RHEA:18437]
Step 4 of 6: 2-C-methyl-D-erythritol 2,4-cyclodiphosphate synthase (EC 4.6.1.12). Genes: ispF (PSRA_1483, A0A261EUB5)
  4-CDP-2-C-methyl-D-erythritol 2-phosphate = 2-C-methyl-D-erythritol 2,4-cyclic diphosphate + CMP [RHEA:23864]
Step 5 of 6: (E)-4-hydroxy-3-methylbut-2-enyl-diphosphate synthase (flavodoxin) (EC 1.17.7.3). Genes: ispG (PSRA_0912, A0A261EY88)
  (2E)-4-hydroxy-3-methylbut-2-enyl diphosphate + oxidized [flavodoxin] + H2O + 2 H(+) = 2-C-methyl-D-erythritol 2,4-cyclic diphosphate + reduced [flavodoxin] [RHEA:43604]
Step 6 of 6: 4-hydroxy-3-methylbut-2-enyl diphosphate reductase (EC 1.17.7.4). Genes: ispH (PSRA_0219, A0A261F2R6)
  dimethylallyl diphosphate + 2 oxidized [2Fe-2S]-[ferredoxin] + H2O = (2E)-4-hydroxy-3-methylbut-2-enyl diphosphate + 2 reduced [2Fe-2S]-[ferredoxin] + 2 H(+) [RHEA:24825]
  isopentenyl diphosphate + 2 oxidized [2Fe-2S]-[ferredoxin] + H2O = (2E)-4-hydroxy-3-methylbut-2-enyl diphosphate + 2 reduced [2Fe-2S]-[ferredoxin] + 2 H(+) [RHEA:24488]
